Mark1
Organism: Rattus norvegicus (translated from human by orthology)
Identifier: O08678
Protein name: Serine/threonine-protein kinase MARK1

Regulation collected from pathway and interaction resources:
- Phosphorylation at Thr215 by Stk11 [BEL-Large-Corpus, HPRD, KEA, PhosphoNetworks, PhosphoSite, SIGNOR, dbPTM, phosphoELM; PMID 14517247, 14976552, 18691976]; Taok1 [HPRD, PhosphoSite, dbPTM, phosphoELM; PMID 14517247, 14976552, 18691976]
- Phosphorylation at Ser219 by Stk11 [HPRD, PhosphoSite; PMID 14976552, 18691976]